L-lysine degradation via saccharopine pathway in Aquimarina algicola

Class: Amino-acid degradation. Proteins placed by automatic annotation (unreviewed entries).

Sub-pathway: glutaryl-CoA from L-lysine
Step 6 of 6: dihydrolipoyllysine-residue succinyltransferase (EC 2.3.1.61). Genes: odhB (FHK87_12920, A0A504J5V3)
  N(6)-[(R)-dihydrolipoyl]-L-lysyl-[protein] + succinyl-CoA = N(6)-[(R)-S(8)-succinyldihydrolipoyl]-L-lysyl-[protein] + CoA [RHEA:15213]
